EMBL GEMs Desulfobacterium autotrophicum HRM2, a genome-scale metabolic model of Desulfobacterium autotrophicum HRM2: subsystems with one or two reactions
The model file names no subsystems; reactions are grouped by the subsystem or pathway that their identifiers have in BiGG, VMH, KEGG or MetaCyc, so a group may be only a fragment of its pathway.

PHAs Metabolism
- (R)-3-Hydroxydodecanoyl-[acyl-carrier protein] + CoA ⇌ Acyl carrier protein + (R)-3-Hydroxydodecanoyl-CoA in the cytosol. 3 Hydroxyacyl ACPCoA Transacylase, no gene assigned.
- 3-Oxododecanoyl-CoA + H+ + NADPH ⇌ NADP+ + (R)-3-Hydroxydodecanoyl-CoA in the cytosol. R  Hydroxyacyl CoANADP oxidoreductase, encoded by WP_015904429.1.

Benzoate degradation
- CoA + 3-Oxoadipyl-CoA → Acetyl-CoA + Succinyl-CoA in the cytosol. 3-oxoadipyl-CoA thiolase (EC 2.3.1.174), encoded by WP_015902905.1.

Tyrosine metabolism
- H2O + NAD+ + 2-Hydroxy-5-carboxymethylmuconate-Semialdehyde → 2 H+ + NADH + 5-Carboxymethyl-2-hydroxymuconate in the cytosol. 4 carboxy 2 hydroxymuconate 6 semialdehyde dehydrogenase (EC 1.2.1.60), no gene assigned.
- 2-Hydroxyhepta-2-4-dienedioate ⇌ 2-Oxohept-3-ene-1,7-dioate in the cytosol. 2-hydroxyhepta-2,4-diene-1,7-dioate isomerase, encoded by WP_015905574.1.

Aminosugars metabolism
- N-Acetyl-D-glucosamine 6-phosphate ⇌ N-Acetyl-D-glucosamine 1-phosphate in the cytosol. Phosphoacetylglucosamine mutase (EC 5.4.2.3), no gene assigned.

Propanoate metabolism
- ATP + CoA + Propionate (n-C3:0) → AMP + Propanoyl-CoA + Diphosphate in the cytosol. Acetyl-CoA synthase (propionate) (EC 6.2.1.17), encoded by WP_015902896.1 or WP_015903096.1 or WP_015904722.1 or WP_015904723.1 or WP_015906480.1.
- ATP + Bicarbonate + Propanoyl-CoA → ADP + H+ + (S)-Methylmalonyl-CoA + Phosphate in the cytosol. Propionyl-CoA carboxylase (EC 6.4.1.3), encoded by WP_015905655.1 or (WP_015902899.1 and WP_015905656.1).

Nucleotides
- DAMP + DATP ⇌ 2 DADP in the cytosol. Adenylate kinase (d form), encoded by WP_015903598.1.
- ATP + H+ + Sulfate → Adenosine 5'-phosphosulfate + Diphosphate in the cytosol. Sulfate adenylyltransferase (EC 2.7.7.4), encoded by WP_015904375.1 or WP_015904963.1.

Stickland Reaction
- 2-Oxoglutarate + D-Alanine ⇌ D-Glutamate + Pyruvate in the cytosol. D-alanine transaminase (EC 2.6.1.21), encoded by WP_015904027.1.

Glycerolipid metabolism
- D-Glyceraldehyde + H+ + NADPH → Glycerol + NADP+ in the cytosol. Alcohol dehydrogenase  glycerol  NADP (EC 1.1.1.72), encoded by WP_012663210.1.
- D-Glyceraldehyde + H2O + NAD+ → (R)-Glycerate + 2 H+ + NADH in the cytosol. D-Glyceraldehyde dehydrogenase (EC 1.2.1.3), encoded by WP_015903065.1.

Tryptophan metabolism
- H2O + NAD+ + Indole 3 acetaldehyde → 2 H+ + NADH + Indole 3 acetate in the cytosol. Aldehyde dehydrogenase (indole-3-acetaldehyde, NAD) (EC 1.2.1.3), encoded by WP_015903065.1.
- 2-Oxoglutarate + L-Tryptophan ⇌ L-Glutamate + Indolepyruvate in the cytosol. Tryptophan transaminase (EC 2.6.1.27), encoded by WP_012663166.1 or WP_015904983.1 or WP_015906075.1 or WP_041273203.1.

Ubiquinone Biosynthesis
- 2-Demethylmenaquinone 8 + S-Adenosyl-L-methionine + H+ → S-Adenosyl-L-homocysteine + Menaquinol 8 in the cytosol. S-adenosylmethione:2-demthylmenaquinone methyltransferase (menaquinone 8), encoded by WP_012662509.1.

Glycine, serine and threonine metabolism
- Betaine aldehyde + H2O + NAD+ → Glycine betaine + 2 H+ + NADH in the cytosol. Betaine-aldehyde dehydrogenase (EC 1.2.1.8), no gene assigned.
- Glycine + H+ + Lipoylprotein → CO2 + S Aminomethyldihydrolipoylprotein in the cytosol. Glycine-cleavage complex (EC 1.4.4.2), encoded by (WP_015904356.1 and WP_015904357.1) or (WP_015904356.1 and WP_015904357.1 and WP_015904358.1 and WP_015904360.1).

Alternate Carbon and Nitrogen source, Amines and Polyamines Metabolism
- Betaine aldehyde + H2O + NADP+ → Glycine betaine + 2 H+ + NADPH in the cytosol. Betaine-aldehyde dehydrogenase (EC 1.2.1.8), no gene assigned.
- H2O + Choline sulfate → Choline + H+ + Sulfate in the cytosol. CHOLINE-SULFATASE-RXN (EC 3.1.6.6), encoded by WP_015902854.1.

Other Amino Acid Metabolism
- Choline + NAD+ → Betaine aldehyde + H+ + NADH in the cytosol. Choline dehydrogenase (EC 1.1.1.1), encoded by WP_012662574.1.
- D-Alanine + H2O + O2 → Hydrogen peroxide + Ammonium + Pyruvate in the cytosol. D amino acid oxidase (EC 1.4.3.3), encoded by WP_015904756.1.

Other function
- Choline + FAD → Betaine aldehyde + FADH2 in the cytosol. Choline dehydrogenase  FAD dependent (EC 1.1.99.1), encoded by WP_012662574.1.

Transport, ABC system
- ATP [cytosol] + H2O [cytosol] + Choline sulfate [periplasm] → ADP [cytosol] + H+ [cytosol] + Phosphate [cytosol] + Choline sulfate [cytosol]. Choline sulfate ABC transporter, encoded by (WP_015904806.1 and WP_015904810.1 and WP_015904811.1) or (WP_015904806.1 and WP_015904811.1 and WP_083776595.1).

Purine metabolism
- ATP + Deoxyguanosine → ADP + DGMP + H+ in the cytosol. Deoxyguanosine kinase (EC 2.7.1.113, 2.7.1.145, 2.7.1.74), no gene assigned.

Folate biosynthesis
- Dihydroneopterin → Glycolaldehyde + 2 Amino 4 hydroxy 6 hydroxymethyl 7 8 dihydropteridine in the cytosol. Dihydroneopterin aldolase, encoded by WP_015904605.1.
- 4-Aminobenzoate + 2 Amino 4 hydroxy 6 hydroxymethyl 7 8 dihydropteridine → Dihydropteroate + H2O in the cytosol. Dihydropteroate synthase, encoded by WP_012662868.1.

UTP/CTP de novo Synthesis
- (S)-Dihydroorotate + Menaquinone 6 ⇌ Orotate + Menaquinol 6 in the cytosol. DHORD3 (EC 1.3.3.1), no gene assigned.

Phenylacetyl-CoA pathway
- CoA + 2 H2O + 1,2-Dihydroxy-1,2-dihydrophenylacetyl-CoA → (3S)-3-Hydroxyadipyl-CoA + Acetyl-CoA + H+ + H2 in the cytosol. 1,2-Dihydroxy-1,2-dihydrophenylacetyl-CoA Hydratase/Isomerase/Ketothiolase complex, no gene assigned.

Pyrimidine catabolism
- 5,6-dihydrouracil + H2O → H+ + N-Carbamoyl-beta-alanine in the cytosol. Dihydropyrimidinase (5,6-dihydrouracil) (EC 3.5.2.2), encoded by WP_015904457.1.
- 2 H+ + H2O + N-Carbamoyl-beta-alanine → Beta-Alanine + CO2 + Ammonium in the cytosol. B-ureidopropionase (EC 3.5.1.6), no gene assigned.

Riboflavin metabolism
- GTP + 3 H2O → Formate + 2 H+ + Diphosphate + 2 5 Diamino 6 hydroxy 4 5 phosphoribosylamino pyrimidine in the cytosol. GTP cyclohydrolase II, no gene assigned.
- H+ + H2O + 2 5 Diamino 6 hydroxy 4 5 phosphoribosylamino pyrimidine → 5-Amino-6-(5'-phosphoribosylamino)uracil + Ammonium in the cytosol. Diaminohydroxyphosphoribosylaminopyrimidine deaminase, encoded by WP_041274024.1.

Polyprenyl Metabolism
- Farnesyl diphosphate + 7 Isopentenyl diphosphate → 7 Diphosphate + All trans Decaprenyl diphosphate in the cytosol. Decaprenyl synthase (EC 2.5.1.91), encoded by WP_083776547.1.
- Isopentenyl diphosphate + All trans Decaprenyl diphosphate → Diphosphate + Undecaprenyl diphosphate in the cytosol. Undecaprenyl-diphosphate synthase, encoded by WP_083776547.1.

Fatty Acid Metabolism
- Decanoate (n-C10:0) + 3 H+ + Malonyl-CoA + 2 NADPH → CO2 + CoA + Dodecanoate (n-C12:0) + H2O + 2 NADP+ in the cytosol. Fatty acid synthase  n C120 (EC 2.3.1.85), no gene assigned.
- 3 H+ + Malonyl-CoA + 2 NADPH + Octadecanoate (n-C18:0) → CO2 + CoA + H2O + 2 NADP+ + Arachidic acid in the cytosol. FAS200, no gene assigned.

Methane metabolism
- Formate + NAD+ → CO2 + NADH in the cytosol. Formate dehydrogenase (EC 1.2.1.2), encoded by WP_015903583.1 and WP_015904138.1.

Phosphate and sulfur
- Methanesulfonate + O2 + Flavin mononucleotide reduced → Formaldehyde + FMN + H+ + H2O + Sulfite in the cytosol. FmnRD dependent monooxygenase  methanesulfonate, no gene assigned.

Membrane bioenergetics
- FMN + H+ + NADPH → NADP+ + Flavin mononucleotide reduced in the cytosol. FMN reductase  NADPH dependent, encoded by WP_015905787.1.
- 2 H+ [cytosol] + Nitrate [cytosol] + Menaquinol 7 [cytosol] → H2O [cytosol] + Nitrite [cytosol] + 2 H+ [extracellular space] + Menaquinone 7 [cytosol]. Nitrate reductase, encoded by WP_012662438.1 and WP_012662439.1 and WP_012662440.1.

Galactose metabolism
- Alpha-D-Galactose 1-phosphate + H+ + UTP ⇌ Diphosphate + UDPgalactose in the cytosol. Galactose 1 phosphate uridylyltransferase (EC 2.7.7.64), encoded by WP_015902882.1.

One carbon pool by folate
- 5,6,7,8-Tetrahydrofolate + S Aminomethyldihydrolipoylprotein → 5,10-Methylenetetrahydrofolate + Ammonium + Dihydrolipolprotein in the cytosol. Glycine cleavage complex (EC 2.1.2.10), encoded by WP_015904358.1 and WP_015904359.1.

Putative Transporters
- 4-Aminobutanoate [cytosol] + L-Glutamate [extracellular space] ⇌ L-Glutamate [cytosol] + 4-Aminobutanoate [extracellular space]. 4-aminobutyrate/glutamate antiport, encoded by WP_015903483.1.

Glyoxylate Metabolism
- Glyoxylate + H+ + NADH → Glycolate + NAD+ in the cytosol. Glycolate dehydrogenase (NAD) (EC 1.1.1.79), encoded by WP_015903910.1 or WP_015904736.1.
- Glyoxylate + H+ + NADPH → Glycolate + NADP+ in the cytosol. Glycolate dehydrogenase (NADP) (EC 1.1.1.79), encoded by WP_015903910.1.

Nitrite metabolism
- 2 H+ + NADH + Hydroxylamine → H2O + NAD+ + Ammonium in the cytosol. Hydroxylamine reductase (EC 1.7.99.1), encoded by WP_015905850.1.
- Nitrate + Reduced thioredoxin → H2O + Nitrite + Oxidized thioredoxin in the cytosol. NTRARz, encoded by WP_015905124.1.

Terpenoid backbone biosynthesis
- Hydroxymethylglutaryl CoA → Acetoacetate + Acetyl-CoA in the cytosol. Hydroxymethylglutaryl-CoA lyase (EC 4.1.3.4), encoded by WP_015904003.1.

Channel-type facilitator
- Potassium [cytosol] + H+ [extracellular space] → H+ [cytosol] + Potassium [extracellular space]. Potassium transport out via proton antiport, encoded by WP_015905351.1 or WP_041273350.1.

Fructose and mannose metabolism
- GTP + H+ + D-Mannose 1-phosphate → GDP-D-mannose + Diphosphate in the cytosol. Mannose 1 phosphate guanylyltransferase (EC 2.7.7.13), encoded by WP_015904329.1.

NAD Metabolism
- ATP + Deamino-NAD+ + L-Glutamine + H2O → AMP + L-Glutamate + H+ + NAD+ + Diphosphate in the cytosol. Nicotinate-mononucleotide adenylyltransferase (EC 6.3.5.1), encoded by WP_015905546.1.

Nicotinate and nicotinamide metabolism
- H+ + Nicotinate + 5-Phospho-alpha-D-ribose 1-diphosphate → Nicotinate D-ribonucleotide + Diphosphate in the cytosol. NAPRTase (EC 2.4.2.11), encoded by WP_012662670.1.

Other
- H+ + Ammonia ⇌ Ammonium in the cytosol. Ammomnium proton dissociation, spontaneous (no gene).

Biomass and maintenance functions
- ATP + H2O → ADP + H+ + Phosphate in the cytosol. Nucleoside-triphosphatase (ATP) (EC 3.6.4.9), encoded by WP_012662770.1 or WP_012662869.1 or WP_015902919.1 or WP_015903244.1 or WP_015906221.1.
- ATP + H2O → ADP + H+ + Phosphate in the cytosol. ATP maintenance requirement (EC 3.6.1.15, 3.6.1.3, 3.6.1.5), spontaneous (no gene).

Nitrate Reduction Pathway
- 5 H+ + Nitrite + 2 Ferredoxin (reduced form 4:2) → H2O + 2 Ferredoxin (oxidized form 4:2) + Hydroxylamine in the cytosol. Nitrite Reductase (hydroxylamine forming), no gene assigned.

Phenylalanine metabolism
- H2 + O2 + Phenylacetyl-CoA → 1,2-Dihydroxy-1,2-dihydrophenylacetyl-CoA in the cytosol. Phenylacetyl-CoA oxygenase/reductase, no gene assigned.

Vitamin B6 metabolism
- O2 + Pyridoxine → Hydrogen peroxide + Pyridoxal in the cytosol. Pyridoxine oxidase (EC 1.4.3.5), encoded by WP_015905400.1 or WP_015906183.1.

Cofactor Metabolism
- Isochorismate + Succinic semialdehyde → 2-Succinyl-6-hydroxy-2,4-cyclohexadiene-1-carboxylate + Pyruvate in the cytosol. SHCHCS, no gene assigned.
- Fe2+ + Sirohydrochlorin 2 → 2 H+ + Siroheme in the cytosol. SHCHF2, encoded by WP_015904938.1.

Glycogen and sucrose metabolism
- D-Fructose 6-phosphate + UDPglucose → H+ + Sucrose 6-phosphate + UDP in the cytosol. Sucrose phosphate synthase (EC 2.4.1.14), encoded by WP_015904288.1.
- H2O + Sucrose 6-phosphate → Phosphate + Sucrose in the cytosol. Sucrose-phosphate phosphatase (EC 3.1.3.24), encoded by WP_041273234.1.

SUCC transport
- ATP [cytosol] + H2O [cytosol] + Succinate [extracellular space] → ADP [cytosol] + H+ [cytosol] + Phosphate [cytosol] + Succinate [cytosol]. Succinate transport via ABC system, encoded by WP_015906508.1.

FUM transport
- Succinate [cytosol] + Fumarate [extracellular space] ⇌ Fumarate [cytosol] + Succinate [extracellular space]. Succinate:fumarate antiporter, encoded by WP_012663223.1.

Sulfur metabolism
- 3 Menaquinol 8 [cytosol] + 2 H+ [periplasm] + Sulfite [periplasm] → 3 Menaquinone 8 [cytosol] + 3 H2O [periplasm] + Hydrogen sulfide [periplasm]. Sulfite reductase (menaquinol) periplasmic, no gene assigned.
- 2 Reduced glutathione + Thiosulfate ⇌ Oxidized glutathione + Hydrogen sulfide + Sulfite in the cytosol. Thiosulfate Reductase (EC 2.8.1.3), no gene assigned.

Lipopolysaccharide biosynthesis
- DTDP-L-rhamnose + NADP+ ⇌ DTDP-4-dehydro-6-deoxy-L-mannose + H+ + NADPH in the cytosol. DTDP-4-dehydrorhamnose reductase (EC 1.1.1.133), encoded by WP_015904032.1.

Cofactor and Prosthetic Group Metabolism
- Hydrogen peroxide + Reduced thioredoxin → 2 H2O + Oxidized thioredoxin in the cytosol. Hydrogen peroxide reductase (thioredoxin) (EC 1.11.1.16), encoded by (WP_015902931.1 and WP_015903066.1) or (WP_015902931.1 and WP_015903134.1).

ATP-driven transport
- ATP [cytosol] + H2O [cytosol] + L-Threonine [extracellular space] → ADP [cytosol] + H+ [cytosol] + Phosphate [cytosol] + L-Threonine [cytosol]. L-threonine transport via ABC system, encoded by (WP_012662646.1 and WP_012662647.1 and WP_012662648.1 and WP_012662649.1 and WP_012662650.1) or (WP_012662647.1 and WP_012662854.1 and WP_015904364.1 and WP_015904365.1 and WP_041273242.1).

Thiamine metabolism
- H2O + Thiamin → 4-Amino-5-hydroxymethyl-2-methylpyrimidine + 4-Methyl-5-(2-hydroxyethyl)-thiazole + H+ in the cytosol. Thiaminase (EC 3.5.99.2), no gene assigned.